Organism: Homo sapiens

Predicted complexes listed under this subunit:
1. [this subunit], ERP44 [hu.MAP2]

Subunit: FAM53B